A KEGG organism pathway
Organism: Schizosaccharomyces osmophilus (fission yeast) (Eukaryotes > Fungi > Ascomycetes > Schizosaccharomycetes)
Projected from a reference pathway through KEGG orthologs, so not all of it need apply to this organism.
Only part of this genome's gene assignments is listed here.

Interactions and regulation (reference wiring, genes placed by orthology):
  Key: -> activation, -| inhibition, => induced expression, =| repressed expression, --- binding, -+- dissociation, ..> indirect effect, -/- lost interaction, ... state change.
  vps45 --- pep7
  vps60 --- vps4
  cmp7 --- vps32
  vps32 --- alx1
  did2 --- vps4; did4
  sst4 --- hse1

Genes:
  its3 (SOMG_04672): 1-phosphatidylinositol-4-phosphate 5-kinase Its3 [K00889; EC 2.7.1.68]
  pld1 (SOMG_01584): phospholipase D, Pld1 [K01115; EC 3.1.4.4]
  sks2 (SOMG_01376): heat shock protein, Hsp70 family, ribosome associated Sks2 [K03283]
  ssa1 (SOMG_02777): Hsp70 family heat shock protein Ssa1 [K03283]
  ssa2 (SOMG_04935): Hsp70 family heat shock protein Ssa2 [K03283]
  cdc42 (SOMG_03260): Rho family GTPase Cdc42 [K04393]
  rho5 (SOMG_02705): Rho family GTPase Rho5 [K04513]
  rho1 (SOMG_04732): Rho family GTPase Rho1 [K04513]
  chc1 (SOMG_00767): clathrin heavy chain Chc1 [K04646]
  hse1 (SOMG_01389): ESCRT 0 complex subunit, sorting receptor for ubiquitinated membrane protein, Hse1 [K04705]
  arc5 (SOMG_02801): ARP2/3 actin-organizing complex subunit Arc5 [K05754]
  arc4 (SOMG_00801): ARP2/3 actin-organizing complex subunit Arc4 [K05755]
  arc3 (SOMG_01057): ARP2/3 actin-organizing complex subunit Arc21 [K05756]
  arc1 (SOMG_02220): ARP2/3 actin-organizing complex subunit Sop2 [K05757]
  arc2 (SOMG_02372): ARP2/3 actin-organizing complex subunit Arc34 [K05758]
  ypt5 (SOMG_02367): GTPase Ypt5 [K07888]
  ypt7 (SOMG_01042): GTPase Ypt7 [K07897; EC 3.6.5.2]
  ypt71 (SOMG_03273): GTPase Ypt71 [K07897; EC 3.6.5.2]
  ypt2 (SOMG_02875): GTPase Ypt2 [K07901]
  ypt3 (SOMG_02741): Rab11 family GTPase Ypt3 [K07904]
  arf1 (SOMG_01153): ADP-ribosylation factor, Arf family Arf1 [K07937]
  arf6 (SOMG_03546): ADP-ribosylation factor, Arf family Arf6 [K07941]
  acp1 (SOMG_03761): F-actin capping protein alpha subunit [K10364]
  acp2 (SOMG_02671): F-actin capping protein beta subunit Acp2 [K10365]
  pub3 (SOMG_01527): HECT-type ubiquitin-protein ligase E3 Pub3 [K10591; EC 2.3.2.26]
  pub2 (SOMG_02349): HECT-type ubiquitin-protein ligase E3 Pub2 [K10591; EC 2.3.2.26]
  pub1 (SOMG_04637): HECT-type ubiquitin-protein ligase E3 Pub1 [K10591; EC 2.3.2.26]
  apl3 (SOMG_00933): AP-2 adaptor complex alpha subunit Alp3 [K11824]
  apm4 (SOMG_00401): AP-2 adaptor complex mu subunit Apm4 [K11826]
  aps2 (SOMG_05002): AP-2 adaptor complex sigma subunit Aps2 [K11827]
  ubp4 (SOMG_03136): ubiquitin C-terminal hydrolase Ubp4 [K11839; EC 3.4.19.12]
  sst2 (SOMG_03622): AMSH/STAMBP protein-like protein, ubiquitin specific-protease [K11866; EC 3.4.19.12]
  sst4 (SOMG_03717): sorting receptor for ubiquitinated membrane protein, ESCRT 0 complex subunit Sst4 [K12182]
  vps28 (SOMG_03511): ESCRT I complex subunit Vps28 [K12184]
  dot2 (SOMG_01309): ESCRT II complex subunit Dot2 [K12188]
  vps25 (SOMG_00116): ESCRT II complex subunit Vps25 [K12189]
  vps36 (SOMG_00487): ESCRT II complex subunit Vps36 [K12190]
  did4 (SOMG_03627): ESCRT III complex subunit Did4 [K12191]
  vps24 (SOMG_02870): ESCRT III complex subunit Vps24 [K12193]
  vps32 (SOMG_03092): ESCRT III complex subunit Vps32 [K12194]
  vps20 (SOMG_00464): ESCRT III complex subunit Vps20 [K12195]
  vps4 (SOMG_01686): AAA family ATPase Vps4 [K12196]
  did2 (SOMG_00601): ESCRT III complex subunit Did2 [K12197]
  vps60 (SOMG_04792): vacuolar sorting protein Vps60 [K12198]
  alx1 (SOMG_01685): ESCRT-III adaptor Alx1 [K12200]
  ent3 (SOMG_04176): ENTH/VHS domain protein Ent3 [K12471]
  ent1 (SOMG_04793): epsin [K12471]
  ede1 (SOMG_02460): EPS15 repeat family actin cortical patch component Ede1 [K12472]
  vps45 (SOMG_01683): vacuolar sorting protein Vps45 [K12479]
  pep7 (SOMG_03291): prevacuole/endosomal FYVE tethering component Pep7 [K12481]
  SOMG_00400: GTPase activating protein [K12486]
  cnt5 (SOMG_02204): Centaurin Cnt5 [K12488]
  SOMG_04464: GTPase activating protein [K12492]
  glo3 (SOMG_03456): Arf GAP, GTPase activating protein [K12493]
  hob1 (SOMG_03224): BAR adaptor protein Hob1 [K12562]
  cmp7 (SOMG_00541): ESCRT III complex subunit Cmp7 [K15053]
  arp2 (SOMG_03844): ARP2/3 actin-organizing complex subunit Arp2 [K17260]
  vps5 (SOMG_04346): retromer complex subunit Vps5 [K17917]
  snx3 (SOMG_05007): sorting nexin Snx3 [K17918]
  atg24 (SOMG_02370): autophagy associated PX/BAR domain sorting nexin Atg24 [K17919]
  sec71 (SOMG_02401): Arf GEF [K18442]
  sec72 (SOMG_02897): Arf GEF Sec72 [K18442]
  gea1 (SOMG_00551): Arf GEF [K18443]
  vps26 (SOMG_02769): retromer complex arrestin related endocytic adaptor ubunit Vps26 [K18466]
  vps29 (SOMG_03054): retromer complex subunit Vps29 [K18467]
  vps35 (SOMG_04786): retromer complex subunit Vps35 [K18468]
  arp3 (SOMG_03592): Arp2/3 protein complex, actin-like protein subunit Arp3 [K18584]
  wsp1 (SOMG_03606): WASp-like protein [K23612]

The pathway described above: Endocytosis - Schizosaccharomyces osmophilus (fission yeast)
KEGG pathway som04144
Class: Cellular Processes > Transport and catabolism
